Phosphatidylinositol phosphate biosynthesis in Rhabdornis inornatus

Class: Phospholipid metabolism. Proteins placed by automatic annotation (unreviewed entries).

Member: phosphatidylinositol-4,5-bisphosphate 3-kinase (EC 2.7.1.153); phosphatidylinositol 3-kinase (EC 2.7.1.137). Genes: Pik3cd (RHAINO_R00482, A0A7K9LE87)
  a 1,2-diacyl-sn-glycero-3-phospho-(1D-myo-inositol-4,5-bisphosphate) + ATP = a 1,2-diacyl-sn-glycero-3-phospho-(1D-myo-inositol-3,4,5-trisphosphate) + ADP + H(+) [RHEA:21292]
  a 1,2-diacyl-sn-glycero-3-phospho-(1D-myo-inositol) + ATP = a 1,2-diacyl-sn-glycero-3-phospho-(1D-myo-inositol-3-phosphate) + ADP + H(+) [RHEA:12709]
  1-octadecanoyl-2-(5Z,8Z,11Z,14Z)-eicosatetraenoyl-sn-glycero-3-phospho-1D-myo-inositol 4,5-bisphosphate + ATP = 1-octadecanoyl-2-(5Z,8Z,11Z,14Z-eicosatetraenoyl)-sn-glycero-3-phospho-(1D-myo-inositol 3,4,5-triphosphate) + ADP + H(+) [RHEA:43396]
Member: phosphatidylinositol-4,5-bisphosphate 3-kinase (EC 2.7.1.153); non-specific serine/threonine protein kinase (EC 2.7.11.1); phosphatidylinositol 3-kinase (EC 2.7.1.137); phosphatidylinositol-4-phosphate 3-kinase (EC 2.7.1.154). Genes: Pik3cg (RHAINO_R04885, A0A7K9LQY6)
  a 1,2-diacyl-sn-glycero-3-phospho-(1D-myo-inositol-4,5-bisphosphate) + ATP = a 1,2-diacyl-sn-glycero-3-phospho-(1D-myo-inositol-3,4,5-trisphosphate) + ADP + H(+) [RHEA:21292]
  L-seryl-[protein] + ATP = O-phospho-L-seryl-[protein] + ADP + H(+) [RHEA:17989]
  a 1,2-diacyl-sn-glycero-3-phospho-(1D-myo-inositol) + ATP = a 1,2-diacyl-sn-glycero-3-phospho-(1D-myo-inositol-3-phosphate) + ADP + H(+) [RHEA:12709]
  a 1,2-diacyl-sn-glycero-3-phospho-(1D-myo-inositol 4-phosphate) + ATP = a 1,2-diacyl-sn-glycero-3-phospho-(1D-myo-inositol-3,4-bisphosphate) + ADP + H(+) [RHEA:18373]
